A KEGG organism pathway
Organism: Arsenophonus apicola ArsBeeUS (Prokaryotes > Bacteria > Enterobacteria > Arsenophonus)
Projected from a reference pathway through KEGG orthologs, so not all of it need apply to this organism.
Only part of this genome's gene assignments is listed here.

Reactions
D-Glucose 1-phosphate => dTDP-glucose. dTTP + D-Glucose 1-phosphate <=> Diphosphate + dTDP-glucose (R02328, EC 2.7.7.24). Catalysed by glucose-1-phosphate thymidylyltransferase: rfbA (LDL57_00965).
dTDP-glucose => dTDP-4-oxo-6-deoxy-D-glucose. dTDP-glucose <=> dTDP-4-oxo-6-deoxy-D-glucose + H2O (R06513, EC 4.2.1.46). Catalysed by dTDP-glucose 4,6-dehydratase: rfbB (LDL57_00960).

This pathway is Acarbose and validamycin biosynthesis - Arsenophonus apicola ArsBeeUS.
KEGG pathway aet00525
Class: Metabolism > Biosynthesis of other secondary metabolites
